Metabolism of xenobiotics by cytochrome P450 in Streptococcus gwangjuensis
Subsystem of 1433513.3 (emmamglass/ProbioticsAndWomensHealth), a genome-scale metabolic model of Streptococcus gwangjuensis. It holds 20 reactions and 3 genes.
The model file names no subsystems; reactions are grouped by the subsystem or pathway that their identifiers have in BiGG, VMH, KEGG or MetaCyc, so a group may be only a fragment of its pathway.
Gene identifiers with a prefix, such as sgw:D7D53_07830, appear to be sequence matches in KEGG and can belong to other species.

1. Trichloroethanol:NAD+ oxidoreductase (rxn32682_c), EC 1.1.1.1
   Chloral hydrate + NADH + H+ <-> Trichloroethanol + H2O + NAD  (cytosol)
   Genes: sgw:D7D53_07830 or std:SPPN_10495

2. glutathione-S-transferase (rxn16246_c), EC 2.5.1.18
   2,3-Epoxyaflatoxin B1 + GSH <-> Aflatoxin B1exo-8,9-epoxide-GSH  (cytosol)
   Genes: sas:SAS0873

3. 1,1-Dichloroethylene-Epoxide:Glutathione S-(Chloroepoxyethyl)Transferase [2-(S-Glutathionyl)Acetyl-Chloride-Forming] (rxn04895_c), EC 2.5.1.18
   2,2-Dichlorooxirane + GSH <-> 2-(S-Glutathionyl)acetyl chloride + H+ + Cl-  (cytosol)
   Genes: sas:SAS0873

4. Trichloroethene:Glutathione S-(1,2-Dichlorovinyl)Transferase (rxn04903_c), EC 2.5.1.18
   TCE + GSH <-> DCVG + H+ + Cl-  (cytosol)
   Genes: sas:SAS0873

5. 2-(S-Glutathionyl)Acetyl-Chloride:Glutathione 2-(S-Glutathionyl)Acetyltransferase (rxn07181_c), EC 2.5.1.18
   GSH + 2-(S-Glutathionyl)acetyl chloride <-> 2-(S-Glutathionyl)acetyl glutathione + H+ + Cl-  (cytosol)
   Genes: sas:SAS0873

6. Chloroacetyl-Chloride:Glutathione S-Chloroacetyltransferase (rxn04896_c), EC 2.5.1.18
   Chloroacetyl chloride + GSH <-> S-(2-Chloroacetyl)glutathione + H+ + Cl-  (cytosol)
   Genes: sas:SAS0873

7. 1-Nitro-5-Hydroxy-6-Glutathionyl-5,6-Dihydronaphthalene Glutathione-Lyase (Epoxide-Forming) (rxn04832_c), EC 2.5.1.18
   1-Nitronaphthalene-5,6-oxide + GSH <-> 1-Nitro-5-hydroxy-6-glutathionyl-5,6-dihydronaphthalene  (cytosol)
   Genes: sas:SAS0873

8. 1-Nitro-7-Hydroxy-8-Glutathionyl-7,8-Dihydronaphthalene Glutathione-Lyase (Epoxide-Forming) (rxn04830_c), EC 2.5.1.18
   1-Nitronaphthalene-7,8-oxide + GSH <-> 1-Nitro-7-hydroxy-8-glutathionyl-7,8-dihydronaphthalene  (cytosol)
   Genes: sas:SAS0873

9. 2,3-Dihydro-2-S-Glutathionyl-3-Hydroxy Bromobenzene Glutathione-Lyase (Epoxide-Forming) (rxn04873_c), EC 2.5.1.18
   Bromobenzene-2,3-oxide + GSH <-> 2,3-Dihydro-2-S-glutathionyl-3-hydroxy bromobenzene  (cytosol)
   Genes: sas:SAS0873

10. 7,8-dihydro-7-hydroxy-8-S-glutathionyl-benzo[a]pyrene hydrolase (rxn15652_c), EC 2.5.1.18
   Benzo[a]pyrene-cis-7,8-dihydrodiol + GSH <-> 7,8-Dihydro-7-hydroxy-8-S-glutathionyl-benzo[a]pyrene + H2O  (cytosol)
   Genes: sas:SAS0873

11. (1S)-Hydroxy-(2S)-Glutathionyl-1,2-Dihydronaphthalene Glutathione-Lyase (Epoxide-Forming) (rxn04811_c), EC 2.5.1.18
   (1S,2R)-Naphthalene epoxide + GSH <-> (1S)-Hydroxy-(2S)-glutathionyl-1,2-dihydronaphthalene  (cytosol)
   Genes: sas:SAS0873

12. S-(2,2-Dichloro-1-Hydroxy)Ethyl-Glutathione 2,2-Dichloroacetaldehyde-Lyase (Glutathione-Forming) (rxn04894_c), EC 2.5.1.18
   2,2-Dichloroacetaldehyde + GSH <-> S-(2,2-Dichloro-1-hydroxy)ethyl glutathione  (cytosol)
   Genes: sas:SAS0873

13. 4,5-Dihydro-4-Hydroxy-5-S-Glutathionyl-Benzo[A]Pyrene Glutathione-Lyase (Epoxide-Forming) (rxn04886_c), EC 2.5.1.18
   Benzo[a]pyrene-4,5-oxide + GSH <-> 4,5-Dihydro-4-hydroxy-5-S-glutathionyl-benzo[a]pyrene  (cytosol)
   Genes: sas:SAS0873

14. 2-Bromoacetaldehyde:Glutathione S-(Formylmethyl)Transferase (rxn31883_c), EC 2.5.1.18
   2-Bromoacetaldehyde + GSH <-> HBr + S-(Formylmethyl)glutathione + H+  (cytosol)
   Genes: sas:SAS0873

15. 1,2-Dibromoethane:Glutathione Ethylenetransferase (rxn32152_c), EC 2.5.1.18
   1,2-Dibromoethane + GSH <-> Glutathione episulfonium ion + H+ + 2 HBr  (cytosol)
   Genes: sas:SAS0873

16. (1R)-Glutathionyl-(2R)-Hydroxy-1,2-Dihydronaphthalene Glutathione-Lyase (Epoxide-Forming) (rxn04810_c), EC 2.5.1.18
   GSH + (1S,2R)-Naphthalene epoxide <-> (1R)-Glutathionyl-(2R)-hydroxy-1,2-dihydronaphthalene  (cytosol)
   Genes: sas:SAS0873

17. 3,4-Dihydro-3-Hydroxy-4-S-Glutathionyl Bromobenzene Glutathione-Lyase (Epoxide-Forming) (rxn04872_c), EC 2.5.1.18
   Bromobenzene-3,4-oxide + GSH <-> 3,4-Dihydro-3-hydroxy-4-S-glutathionyl bromobenzene  (cytosol)
   Genes: sas:SAS0873

18. 1-Nitro-5-Glutathionyl-6-Hydroxy-5,6-Dihydronaphthalene Glutathione-Lyase (Epoxide-Forming) (rxn04833_c), EC 2.5.1.18
   GSH + 1-Nitronaphthalene-5,6-oxide <-> 1-Nitro-5-glutathionyl-6-hydroxy-5,6-dihydronaphthalene  (cytosol)
   Genes: sas:SAS0873

19. (1R)-Hydroxy-(2R)-Glutathionyl-1,2-Dihydronaphthalene Glutathione-Lyase (Epoxide-Forming) (rxn04809_c), EC 2.5.1.18
   (1R,2S)-Naphthalene epoxide + GSH <-> (1R)-Hydroxy-(2R)-glutathionyl-1,2-dihydronaphthalene  (cytosol)
   Genes: sas:SAS0873

20. 1-Nitro-7-Glutathionyl-8-Hydroxy-7,8-Dihydronaphthalene Glutathione-Lyase (Epoxide-Forming) (rxn04831_c), EC 2.5.1.18
   GSH + 1-Nitronaphthalene-7,8-oxide <-> 1-Nitro-7-glutathionyl-8-hydroxy-7,8-dihydronaphthalene  (cytosol)
   Genes: sas:SAS0873